# Taurine and hypotaurine metabolism - Treponema pallidum subsp. pallidum Nichols
KEGG pathway tpa00430
Organism: Treponema pallidum subsp. pallidum Nichols (Prokaryotes > Bacteria > Spirochaetota > Treponema)
The steps and any description are KEGG's general ones. This genome's genes are matched to them by orthology.
Class: Metabolism > Metabolism of other amino acids

[Phosphate acetyltransferase-acetate kinase pathway, acetyl-CoA => acetate (module M00579, complete in this genome)]
(1) Acetyl-CoA <=> Acetyl phosphate. Acetyl-CoA + Orthophosphate <=> CoA + Acetyl phosphate (R00230, EC 2.3.1.8). Catalysed by phosphate acetyltransferase: TP_0094.
(2) Acetyl phosphate <=> Acetate. ATP + Acetate <=> ADP + Acetyl phosphate (R00315, EC 2.7.2.1). Catalysed by acetate kinase: TP_0476.

[Modules complete in this genome]
  Phosphate acetyltransferase-acetate kinase pathway, acetyl-CoA => acetate (M00579)
